EMBL GEMs Domibacillus indicus SD 111, a genome-scale metabolic model of Domibacillus indicus SD 111: subsystems with one or two reactions
The model file names no subsystems; reactions are grouped by the subsystem or pathway that their identifiers have in BiGG, VMH, KEGG or MetaCyc, so a group may be only a fragment of its pathway.

Ubiquinone and other terpenoid-quinone biosynthesis
1. 2 succinyl 6 hydroxy 2 4 cyclohexadiene 1 carboxylate synthase (2S6HCCi), EC 2.2.1.9, 2.5.1.64, 4.1.1.71
   2-Oxoglutarate + H+ + Isochorismate -> 2-Succinyl-6-hydroxy-2,4-cyclohexadiene-1-carboxylate + CO2 + Pyruvate  (cytosol)
   Genes: WP_046176629.1

Aromatic Acid Breakdown
1. HPA permease (3HOXPACt2pp)
   H+ [periplasm] + 3 Hydroxyphenylacetic acid [periplasm] -> H+ [cytosol] + 3 Hydroxyphenylacetic acid [cytosol]
   Genes: WP_046176163.1
2. HPA monooxygenase (3HPAOX), EC 1.14.14.9
   H+ + Nicotinamide adenine dinucleotide - reduced + O2 + 3 Hydroxyphenylacetic acid -> H2O + Nicotinamide adenine dinucleotide + 3-4-Dihydroxyphenylacetate  (cytosol)

Urea cycle and metabolism of amino groups
1. 4-Aminobutyraldehyde:NAD+ oxidoreductase (4ABUTD), EC 1.2.1.3
   4-Aminobutanal + H2O + Nicotinamide adenine dinucleotide phosphate -> 4-Aminobutanoate + 2 H+ + Nicotinamide adenine dinucleotide phosphate - reduced  (cytosol)
   Genes: WP_046173409.1

Tyrosine metabolism
1. 4 carboxy 2 hydroxymuconate 6 semialdehyde dehydrogenase (4C2HM6SADH), EC 1.2.1.60
   H2O + Nicotinamide adenine dinucleotide + 2-Hydroxy-5-carboxymethylmuconate-Semialdehyde -> 2 H+ + Nicotinamide adenine dinucleotide - reduced + 5-Carboxymethyl-2-hydroxymuconate  (cytosol)
2. 2-hydroxyhepta-2,4-diene-1,7-dioate isomerase (HHDDI)
   2-Hydroxyhepta-2-4-dienedioate <-> 2-Oxohept-3-ene-1,7-dioate  (cytosol)
   Genes: WP_046175392.1

Murein Biosynthesis
1. N-Acetylneuraminate pyruvate-lyase (ACNPLYS), EC 2.5.1.56
   N-Acetyl-D-mannosamine + H2O + Phosphoenolpyruvate -> N-Acetylneuraminate + Phosphate  (cytosol)
   Genes: WP_046174419.1

Vitamins & Cofactor Biosynthesis
1. [acyl-carrier-protein] phosphodiesterase (ACPpds), EC 3.1.4.14
   Acyl carrier protein + H2O -> Apoprotein + H+ + Pantetheine 4'-phosphate  (cytosol)
   Genes: WP_046176068.1

Vitamins and Cofactor Biosynthesis
1. Acyl Carrier Protein Synthase (ACPS), EC 3.6.1.-
   Coenzyme A + H2O -> 2 H+ + Pantetheine 4'-phosphate + Adenosine 3',5'-bisphosphate  (cytosol)
   Genes: WP_046176157.1
2. Phosphopantothenate-cysteine ligase (PPNCL), EC 6.3.2.5
   D-4'-Phosphopantothenate + CTP + L-Cysteine -> N-((R)-4-Phosphopantothenoyl)-L-cysteine + CDP + H+ + Phosphate  (cytosol)
   Genes: WP_046175104.1

Propanoate metabolism
1. Acetyl-CoA synthase (propionate) (ACS2), EC 6.2.1.17
   ATP + Coenzyme A + Propionate (n-C3:0) -> AMP + Propanoyl-CoA + Diphosphate  (cytosol)
   Genes: WP_046176674.1
2. Propionyl-CoA carboxylase (PPCOAC), EC 6.4.1.3
   ATP + Bicarbonate + Propanoyl-CoA -> ADP + H+ + (S)-Methylmalonyl-CoA + Phosphate  (cytosol)
   Genes: WP_046173780.1

Alternate Carbon, Butanediol Metabolism
1. Acetoin dehydrogenase (ACTD2)
   Coenzyme A + Nicotinamide adenine dinucleotide + R Acetoin -> Acetaldehyde + Acetyl-CoA + H+ + Nicotinamide adenine dinucleotide - reduced  (cytosol)
   Genes: WP_046176671.1 and WP_046176672.1 and WP_046176673.1

Pyruvate Met
1. Acylphosphatase (2) (ACYP_2), EC 3.6.1.7
   Acetyl phosphate + H2O -> Acetate + H+ + Phosphate  (cytosol)
   Genes: WP_046176077.1

Purine metabolism (De novo)
1. Phosphoribosylaminoimidazole carboxylase  ATP dependent (AIRC1)
   5-amino-1-(5-phospho-D-ribosyl)imidazole + ATP + CO2 + H2O -> 5-amino-1-(5-phospho-D-ribosyl)imidazole-4-carboxylate + ADP + 2 H+ + Phosphate  (cytosol)
   Genes: WP_046175739.1 and WP_046175740.1

Stickland Reaction
1. D-alanine transaminase (ALATA_D), EC 2.6.1.21
   2-Oxoglutarate + D-Alanine <-> D-Glutamate + Pyruvate  (cytosol)
   Genes: WP_046175987.1

Redox Metabolism
1. Aldehyde dehydrogenase  formaldehyde  NAD (ALDD1), EC 1.2.1.46
   Formaldehyde + H2O + Nicotinamide adenine dinucleotide -> Formate + 2 H+ + Nicotinamide adenine dinucleotide - reduced  (cytosol)
   Genes: WP_046176182.1

Butanoate metabolism
1. R R  butanediol dehydrogenase (BTDD_RR), EC 1.1.1.4
   Nicotinamide adenine dinucleotide + R R 2 3 Butanediol <-> H+ + Nicotinamide adenine dinucleotide - reduced + R Acetoin  (cytosol)
   Genes: WP_046176014.1 or WP_082087978.1
2. HCO3 equilibration reaction (HCO3E), EC 4.2.1.1
   CO2 + H2O <-> H+ + Bicarbonate  (cytosol)
   Genes: WP_046174768.1 (can also be spontaneous)

Other Amino Acid Metabolism
1. D amino acid oxidase (DALAOX), EC 1.4.3.3
   D-Alanine + H2O + O2 -> Hydrogen peroxide + Ammonium + Pyruvate  (cytosol)
   Genes: WP_046175825.1

Folate biosynthesis
1. Dihydroneopterin aldolase (DHNPA_1)
   Dihydroneopterin -> Glycolaldehyde + 2 Amino 4 hydroxy 6 hydroxymethyl 7 8 dihydropteridine  (cytosol)
   Genes: WP_046173327.1

Riboflavin metabolism
1. GTP cyclohydrolase II (GTPCII)
   GTP + 3 H2O -> Formate + 2 H+ + Diphosphate + 2 5 Diamino 6 hydroxy 4 5 phosphoribosylamino pyrimidine  (cytosol)
   Genes: WP_046173415.1
2. Diaminohydroxyphosphoribosylaminopyrimidine deaminase (DHPPDA)
   H+ + H2O + 2 5 Diamino 6 hydroxy 4 5 phosphoribosylamino pyrimidine -> 5-Amino-6-(5'-phosphoribosylamino)uracil + Ammonium  (cytosol)
   Genes: WP_046173417.1

Methane metabolism
1. Formate dehydrogenase (FDH), EC 1.2.1.2
   Formate + Nicotinamide adenine dinucleotide -> CO2 + Nicotinamide adenine dinucleotide - reduced  (cytosol)
   Genes: (WP_046175976.1 and WP_046176184.1) or (WP_046175976.1 and WP_082087936.1)

Energy Metabolism
1. Quinon:iron(III) oxidoreductase (FERIRDe)
   2 Fe3+ [extracellular space] + Ubiquinol [cytosol] -> 2 Fe2+ [extracellular space] + 2 H+ [extracellular space] + Ubiquinone [cytosol]
2. NAD:FAD oxidoreductase (NADFADOR)
   Flavin adenine dinucleotide reduced + 2 Nicotinamide adenine dinucleotide + Ferredoxin (reduced form 4:2) <-> Flavin adenine dinucleotide oxidized + 2 Nicotinamide adenine dinucleotide - reduced + Ferredoxin (oxidized form 4:2)  (cytosol)

Respiratory chain
1. FRDO, EC 1.18.1.2
   Nicotinamide adenine dinucleotide phosphate + Reduced ferredoxin <-> H+ + Nicotinamide adenine dinucleotide phosphate - reduced + Oxidized ferredoxin  (cytosol)

Galactose metabolism
1. Galactose 1 phosphate uridylyltransferase (GALT), EC 2.7.7.64
   Alpha-D-Galactose 1-phosphate + H+ + UTP <-> Diphosphate + UDPgalactose  (cytosol)
   Genes: WP_046175557.1
2. Raffinose galactohydrolase (RAFGH), EC 3.2.1.22
   H2O + Raffinose -> D-Galactose + Sucrose  (cytosol)
   Genes: WP_046175342.1

Glycine, serine and threonine metabolism
1. Glycine-cleavage complex (GCCa), EC 1.4.4.2
   Glycine + H+ + Lipoylprotein -> CO2 + S Aminomethyldihydrolipoylprotein  (cytosol)
   Genes: WP_046174490.1 and WP_046174491.1

One carbon pool by folate
1. Glycine cleavage complex (GCCb), EC 2.1.2.10
   5,6,7,8-Tetrahydrofolate + S Aminomethyldihydrolipoylprotein -> 5,10-Methylenetetrahydrofolate + Ammonium + Dihydrolipolprotein  (cytosol)
   Genes: WP_046174683.1 or (WP_046174683.1 and WP_046175644.1)

Glucan Metabolism
1. Glucan hydrolysis by beta-1,4- and beta-1,3 glucosidase (GLS)
   3 H2O + Beta-1,3/1,4-glucan (Barley, n=4, Glc beta1->3,4 Glc) -> 4 D-Glucose  (cytosol)
   Genes: WP_046174273.1
2. Glucan hydrolysis by beta-1,4- and beta-1,3 glucosidase (GLS2)
   5 H2O + Beta-1,3/1,4-glucan (Barley, n=6, Glc beta1->3,4 Glc) -> 6 D-Glucose  (cytosol)
   Genes: WP_046174273.1

Putative Transporters
1. 4-aminobutyrate/glutamate antiport (GLUABUTt7)
   4-Aminobutanoate [cytosol] + L-Glutamate [extracellular space] <-> L-Glutamate [cytosol] + 4-Aminobutanoate [extracellular space]
2. 3-phenylpropionate transport via proton symport, reversible (PPPNt2r)
   H+ [extracellular space] + Phenylpropanoate [extracellular space] <-> H+ [cytosol] + Phenylpropanoate [cytosol]
   Genes: WP_046174458.1

Glycogen Metabolism
1. Glycogen hydrolysis by samylases (GLYCOe)
   1124 H2O + Glycogen (n=1500 repeat units) (glc alpha 1,4/6 glc) -> 750 D-Glucose + 375 Maltose  (extracellular space)
   Genes: WP_046174870.1

Terpenoid backbone biosynthesis
1. Hydroxymethylglutaryl-CoA lyase (HMGL), EC 4.1.3.4
   Hydroxymethylglutaryl CoA -> Acetoacetate + Acetyl-CoA  (cytosol)
   Genes: WP_046176307.1

Central Metabolism
1. Inositol 2-dehydrogenase (INS2D), EC 1.1.1.18
   Myo-Inositol + Nicotinamide adenine dinucleotide -> H+ + Nicotinamide adenine dinucleotide - reduced + 2-Inosose  (cytosol)
   Genes: WP_046174865.1
2. 3-oxoacid CoA-transferase (Succinyl-CoA: acetoacetate) (OCOAT1), EC 2.8.3.5
   Acetoacetate + Succinyl-CoA -> Acetoacetyl-CoA + Succinate  (cytosol)
   Genes: WP_046175891.1 and WP_046175892.1

Channel-type facilitator
1. Potassium transport out via proton antiport (Kt3r)
   Potassium [cytosol] + H+ [extracellular space] -> H+ [cytosol] + Potassium [extracellular space]
   Genes: WP_046176492.1 or WP_046176493.1 or WP_046176494.1 or WP_046176495.1 or WP_046176497.1 or WP_046176498.1

Murein Recycling
1. L-alanyl-gamma-L-glutamate peptidase (LALGP), EC 3.4.13.18
   L-alanine-L-glutamate + H2O -> L-Alanine + L-Glutamate  (cytosol)
   Genes: WP_046173779.1

Laminarine Metabolism
1. Laminaribiase (LMN2)
   H2O + Laminaribiose -> 2 D-Glucose  (cytosol)
   Genes: WP_046174273.1

Photosynthesis
1. Mehler reaction (MEHLER), EC 1.6.3.2
   H+ + Nicotinamide adenine dinucleotide phosphate - reduced + 0.5 O2 -> H2O + Nicotinamide adenine dinucleotide phosphate  (cytosol)
   Genes: WP_046176159.1

1 2 Propanediol Catabolism
1. Methylmalonate-semialdehyde dehydrogenase (propanol) (MMSAD2), EC 1.2.1.87
   Coenzyme A + Nicotinamide adenine dinucleotide + Propanal <-> H+ + Nicotinamide adenine dinucleotide - reduced + Propanoyl-CoA  (cytosol)

Wood Ljungadhl Pathway
1. 5,10-methylenetetrahydrofolate reductase (Ferredoxin) Electron bifurcating (MTHFR5)
   H+ + 5,10-Methylenetetrahydrofolate + 2 Nicotinamide adenine dinucleotide - reduced + Ferredoxin (oxidized form 4:2) <-> 5-Methyltetrahydrofolate + 2 Nicotinamide adenine dinucleotide + Ferredoxin (reduced form 4:2)  (cytosol)

Nicotinate and nicotinamide metabolism
1. NAPRTase (NAPRT), EC 2.4.2.11
   H+ + Nicotinate + 5-Phospho-alpha-D-ribose 1-diphosphate -> Nicotinate D-ribonucleotide + Diphosphate  (cytosol)
   Genes: WP_046175240.1

NAD Metabolism
1. Nicotinamide ribonucleotide phosphohydrolase (NMNHYD), EC 3.1.3.5
   H2O + NMN -> Phosphate + N Ribosylnicotinamide C11H15N2O5  (cytosol)
   Genes: WP_046175631.1
2. Purine nucleoside phosphorylase (PNP), EC 2.4.2.1
   Phosphate + N Ribosylnicotinamide C11H15N2O5 <-> H+ + Nicotinamide + Alpha-D-Ribose 1-phosphate  (cytosol)
   Genes: WP_046173648.1 or WP_046173768.1

Biomass and maintenance functions
1. Nucleoside-triphosphatase (ATP) (NTP1), EC 3.6.4.9
   ATP + H2O -> ADP + H+ + Phosphate  (cytosol)
   Genes: WP_046173322.1 or WP_046173879.1 or WP_046175097.1 or WP_046176177.1
2. ATP maintenance requirement (ATPM), EC 3.6.1.15, 3.6.1.3, 3.6.1.5
   ATP + H2O -> ADP + H+ + Phosphate  (cytosol)
   Genes: none (spontaneous)

Respiration
1. Polyphosphate kinase (PPK2r)
   ATP + Diphosphate -> ADP + Inorganic triphosphate  (cytosol)
   Genes: WP_046175200.1 or WP_046175594.1
2. Polyphosphate kinase (PPKr)
   ATP + Phosphate -> ADP + Diphosphate  (cytosol)
   Genes: WP_046175594.1

Raffinose Metabolism
1. Raffinose hydrolyzing enzyme (RAFH), EC 3.2.1.26
   H2O + Raffinose -> D-Fructose + Melibiose  (cytosol)
   Genes: WP_046175877.1 or WP_046175880.1 or WP_082087882.1

Alternate Carbon source
1. Raffinose hydrolase (RAFHpp), EC 3.2.1.26
   H2O + Raffinose -> D-Fructose + Melibiose  (periplasm)
   Genes: WP_046175877.1 or WP_082087882.1

Pentose and glucuronate interconversions
1. Ribitol transport in via proton symporter (Rbtt2)
   H+ [extracellular space] + Ribitol [extracellular space] -> H+ [cytosol] + Ribitol [cytosol]
2. Ribitol dehydrogenase (RBTDG), EC 1.1.1.56
   Nicotinamide adenine dinucleotide + Ribitol <-> H+ + Nicotinamide adenine dinucleotide - reduced + D-Ribulose  (cytosol)
   Genes: WP_046173775.1

Nucleotides
1. Sulfate adenylyltransferase (SADT), EC 2.7.7.4
   ATP + H+ + Sulfate -> Adenosine 5'-phosphosulfate + Diphosphate  (cytosol)
   Genes: WP_046173363.1

PEP-dependent transporter
1. D-sorbitol transport via PEP:Pyr PTS (SBTpts)
   Phosphoenolpyruvate [cytosol] + D-Sorbitol [extracellular space] -> Pyruvate [cytosol] + D-Sorbitol 6-phosphate [cytosol]

Secondary transporters
1. D sorbitol transport in via proton symport (SBTt2)
   H+ [extracellular space] + D-Sorbitol [extracellular space] -> H+ [cytosol] + D-Sorbitol [cytosol]

Cofactor Metabolism
1. SHCHF2
   Fe2+ + Sirohydrochlorin 2 -> 2 H+ + Siroheme  (cytosol)
   Genes: WP_046173332.1

Glycogen and sucrose metabolism
1. Sucrose phosphate synthase (SPS), EC 2.4.1.14
   D-Fructose 6-phosphate + UDPglucose -> H+ + Sucrose 6-phosphate + UDP  (cytosol)
   Genes: WP_046174530.1
2. Sucrose-phosphate phosphatase (SPP), EC 3.1.3.24
   H2O + Sucrose 6-phosphate -> Phosphate + Sucrose  (cytosol)
   Genes: WP_046173605.1

Oxidoreduction of electron transfer metabolites
1. Succinyl-coA reductase (NADPH) (SSCOARy), EC 1.2.1.76
   H+ + Nicotinamide adenine dinucleotide phosphate - reduced + Succinyl-CoA <-> Coenzyme A + Nicotinamide adenine dinucleotide phosphate + Succinic semialdehyde  (cytosol)
   Genes: WP_046175680.1

SUCC transport
1. Succinate transport via ABC system (SUCCabc)
   ATP [cytosol] + H2O [cytosol] + Succinate [extracellular space] -> ADP [cytosol] + H+ [cytosol] + Phosphate [cytosol] + Succinate [cytosol]
   Genes: WP_046176313.1

Cofactor and Prosthetic Group Metabolism
1. Hydrogen peroxide reductase (thioredoxin) (THIORDXi), EC 1.11.1.16
   Hydrogen peroxide + Reduced thioredoxin -> 2 H2O + Oxidized thioredoxin  (cytosol)
   Genes: (WP_046174009.1 and WP_046176708.1) or (WP_046174315.1 and WP_046175188.1) or (WP_046174388.1 and WP_046176708.1)

Thiamine metabolism
1. Thiaminase (TMN), EC 3.5.99.2
   H2O + Thiamin -> 4-Amino-5-hydroxymethyl-2-methylpyrimidine + 4-Methyl-5-(2-hydroxyethyl)-thiazole + H+  (cytosol)
   Genes: WP_046176029.1

Tryptophan metabolism
1. Tryptophan transaminase (TRPTA), EC 2.6.1.27
   2-Oxoglutarate + L-Tryptophan <-> L-Glutamate + Indolepyruvate  (cytosol)
   Genes: WP_046173447.1 or WP_046176150.1

Aminosugar metabolism
1. UDP-N-acetyl-D-glucosamine 2-epimerase (Hydrolysis) (UAG2EMA), EC 5.1.3.7
   H2O + UDP-N-acetyl-D-glucosamine -> N-Acetyl-D-mannosamine + H+ + UDP  (cytosol)
   Genes: WP_046174420.1 or WP_046174704.1

UREA CYCLE
1. Urease (UREA), EC 3.5.1.5
   2 H+ + H2O + Urea -> CO2 + 2 Ammonium  (cytosol)
   Genes: (WP_046176261.1 and WP_046176262.1 and WP_046176263.1) or (WP_046176257.1 and WP_046176258.1 and WP_046176259.1 and WP_046176260.1 and WP_046176261.1 and WP_046176262.1 and WP_046176263.1)

Xylan Metabolism
1. Exo-xylosidase (XYLOS2)
   2 H2O + Xylotriose <-> 3 D-Xylose  (cytosol)
   Genes: WP_046174273.1
2. Exo-xylosidase (XYLOS3)
   H2O + Xylobiose <-> 2 D-Xylose  (cytosol)
   Genes: WP_046174273.1